L-phenylalanine biosynthesis in Listeria cornellensis FSL F6-0969

Class: Amino-acid biosynthesis. Proteins placed by automatic annotation (unreviewed entries).

Sub-pathway: phenylpyruvate from prephenate
Step 1 of 1: prephenate dehydratase (EC 4.2.1.51). Genes: pheA (PCORN_09442, W7BRN6)
  prephenate + H(+) = 3-phenylpyruvate + CO2 + H2O [RHEA:21648]
